# ACVR1
Organism: Sus scrofa

Ligands in cell-cell communication lists:
- BMP15: listed by ConnectomeDB2025; inferred from the human pair; PMID 12419820
- BMP2: listed by ConnectomeDB2025; inferred from the human pair; PMID 28977600
- BMP4: listed by ConnectomeDB2025; inferred from the human pair; PMID 21102460
- BMP6: listed by ConnectomeDB2025; inferred from the human pair; PMID 10504300
- BMP7: listed by ConnectomeDB2025; inferred from the human pair; PMID 11282024, 8006002, 9748228, 32897189, 33827919
- GDF10: listed by ConnectomeDB2025; inferred from the human pair; PMID 22155034
- GDF2: listed by ConnectomeDB2025; inferred from the human pair; PMID 17311849, 19996292
- INHBA (Inhibin beta A chain): listed by ConnectomeDB2025; inferred from the human pair; PMID 32515349
- INHBB (Inhibin beta B chain): listed by ConnectomeDB2025; inferred from the human pair; PMID 32515349
- INHBE: listed by ConnectomeDB2025; inferred from the human pair; PMID 8006002
- TGFB1 (Transforming growth factor beta-1 proprotein): listed by ConnectomeDB2025; inferred from the human pair; PMID 29376829
- TGFB2 (Transforming growth factor beta-2 proprotein): listed by ConnectomeDB2025; inferred from the human pair; PMID 21102460
- TGFB3 (Transforming growth factor beta-3 proprotein): listed by ConnectomeDB2025; inferred from the human pair; PMID 29376829